GDP-alpha-D-mannose biosynthesis in Stomoxys calcitrans

Class: Nucleotide-sugar biosynthesis. Proteins placed by automatic annotation (unreviewed entries).

Sub-pathway: alpha-D-mannose 1-phosphate from D-fructose 6-phosphate
Step 1 of 2: mannose-6-phosphate isomerase (EC 5.3.1.8). Genes: 106081823 (A0A1I8PAB1)
  D-mannose 6-phosphate = D-fructose 6-phosphate [RHEA:12356]
Step 2 of 2: phosphomannomutase (EC 5.4.2.8). Genes: 106093549 (A0A1I8PW17)
  alpha-D-mannose 1-phosphate = D-mannose 6-phosphate [RHEA:11140]

Not placed at a step:
Other members. Genes: 106094673 (A0A1I8Q7K2)
